Proline degradation in Flagellatimonas centrodinii R2A-3

Genome GCF_016918765.2 (Gammaproteobacteria); 1 of 2 orthologous groups present.

- AdhE, Succinate-semialdehyde dehydrogenase (COG1012; EC 1.2.1.16): JN531_RS02865 (WP_228347349.1, 481 aa), JN531_RS03520 (WP_228347471.1, 453 aa), JN531_RS04910 (WP_228347743.1, 481 aa), JN531_RS05625 (WP_228347881.1, 508 aa), JN531_RS06230 (WP_228347997.1, 477 aa), JN531_RS07645 (WP_228348275.1, 498 aa)
Not found in this genome: PutA (COG0506)
